# Predicted complex HFE-PXYLP1-ST8SIA3
Organism: Homo sapiens
Complex Portal accession: CPX-21310

Components:
1. ST8SIA3 (Alpha-N-acetylneuraminate alpha-2,8-sialyltransferase ST8SIA3, UniProt O43173)
2. HFE (Hereditary hemochromatosis protein, UniProt Q30201)
3. PXYLP1 (2-phosphoxylose phosphatase 1, UniProt Q8TE99)

hu.MAP: huMAP3_10818.1
Evidence: machine learning method evidence used in automatic assertion (ECO:0008004)